Proteasomal Pup-dependent pathway in Janibacter hoylei PVAS-1

Class: Protein degradation. Proteins placed by automatic annotation (unreviewed entries).

Other members. Genes: pafA (CWN80_07945, K1E1R0), pup (CWN80_07960, K1E6C2), prcB (CWN80_07955, K1EB24)
